One subsystem of 1588748.4 (emmamglass/ProbioticsAndWomensHealth), a genome-scale metabolic model of Megasphaera hutchinsoni: 4 reactions and 3 genes.
The model file names no subsystems; reactions are grouped by the subsystem or pathway that their identifiers have in BiGG, VMH, KEGG or MetaCyc, so a group may be only a fragment of its pathway.
Gene identifiers with a prefix, such as theu:HPC62_18380, appear to be sequence matches in KEGG and can belong to other species.

1. 1,4-alpha-D-Glucan:orthophosphate alpha-D-glucosyltransferase, EC 2.4.1.1
   Amylose + Glucose-1-phosphate ⇌ Starch + Phosphate  (cytosol)
   Genes: theu:HPC62_18380

2. UDP glucuronic epimerase, EC 5.1.3.6
   UDPglucuronate ⇌ UDPgalacturonate  (cytosol)
   Genes: deo:CAY53_10930

3. D-Glucoside glucohydrolase, EC 3.2.1.21
   D-Glucoside + H2O ⇌ ROH + D-Glucose  (cytosol)
   Genes: now:GBF35_11770

4. Cellobiose Glucohydrolase, EC 3.2.1.21
   CELB + H2O ⇌ 2 beta-D-Glucose  (cytosol)
   Genes: now:GBF35_11770

Genes: theu:HPC62_18380, deo:CAY53_10930, now:GBF35_11770

Subsystem: Starch and sucrose metabolism